Organism: Pseudomonas laurylsulfativorans. Proteins placed by automatic annotation (unreviewed entries).

Sub-pathway: CoA from (R)-pantothenate
Step 1 of 5: pantothenate kinase (EC 2.7.1.33). Genes: coaX (B0D71_29965, A0A2S3VFK1)
  (R)-pantothenate + ATP = (R)-4'-phosphopantothenate + ADP + H(+) [RHEA:16373]
Step 3 of 5: phosphopantothenoylcysteine decarboxylase (EC 4.1.1.36); phosphopantothenate--cysteine ligase (CTP) (EC 6.3.2.5). Genes: coaBC (B0D71_17495, A0A2S3VM66)
  N-[(R)-4-phosphopantothenoyl]-L-cysteine + H(+) = (R)-4'-phosphopantetheine + CO2 [RHEA:16793]
  (R)-4'-phosphopantothenate + L-cysteine + CTP = N-[(R)-4-phosphopantothenoyl]-L-cysteine + CMP + diphosphate + H(+) [RHEA:19397]
Step 4 of 5: pantetheine-phosphate adenylyltransferase (EC 2.7.7.3). Genes: coaD (B0D71_16595, A0A2S3VMG1)
  (R)-4'-phosphopantetheine + ATP + H(+) = 3'-dephospho-CoA + diphosphate [RHEA:19801]
Step 5 of 5: dephospho-CoA kinase (EC 2.7.1.24). Genes: coaE (B0D71_20455, A0A2S3VK16)
  3'-dephospho-CoA + ATP = ADP + CoA + H(+) [RHEA:18245]

Pathway: coenzyme A biosynthesis (cofactor biosynthesis) in Pseudomonas laurylsulfativorans.
